Biosynthesis of various plant secondary metabolites - Pasteurellaceae bacterium NI1060
KEGG pathway pban00999
Organism: Pasteurellaceae bacterium NI1060 (Prokaryotes > Bacteria > other Gammaproteobacteria > unclassified Pasteurellaceae)
Projected from a reference pathway through KEGG orthologs, so not all of it need apply to this organism.
Only part of this genome's gene assignments is listed here.
Class: Metabolism > Biosynthesis of other secondary metabolites

[Reactions]
- L-Methionine => S-Adenosyl-L-methionine. Orthophosphate + Diphosphate + S-Adenosyl-L-methionine <=> ATP + L-Methionine + H2O (R00177, EC 2.5.1.6). Catalysed by S-adenosylmethionine synthetase: AC062_1990.
